Betaine biosynthesis via choline pathway in Cannabis sativa

Class: Amine and polyamine biosynthesis. Proteins placed by automatic annotation (unreviewed entries).

Sub-pathway: betaine aldehyde from choline (monooxygenase route)
Step 1 of 1: choline monooxygenase (EC 1.14.15.7). Genes: G4B88_005424 (A0A7J6HBM8), evm.TU.06.1887 (A0A803PWB0)
  choline + 2 reduced [2Fe-2S]-[ferredoxin] + O2 + 2 H(+) = betaine aldehyde hydrate + 2 oxidized [2Fe-2S]-[ferredoxin] + H2O [RHEA:17769]
